Organism: Sphingobium fluviale. Proteins placed by automatic annotation (unreviewed entries).

Sub-pathway: CDP-diacylglycerol from sn-glycerol 3-phosphate
Step 3 of 3: phosphatidate cytidylyltransferase (EC 2.7.7.41). Genes: EQG66_01565 (A0A4Q1KMF6)
  a 1,2-diacyl-sn-glycero-3-phosphate + CTP + H(+) = a CDP-1,2-diacyl-sn-glycerol + diphosphate [RHEA:16229]

Pathway: CDP-diacylglycerol biosynthesis (phospholipid metabolism) in Sphingobium fluviale.
